Cell cycle organisation > mitosis and meiosis > meiotic recombination > meiotic double strand break initiation > accessory protein (PRD2/MEI4)
Beta vulgaris, MapMan bin assignment (PLAZA 5.0)

Identifier: 13.3.5.2.3
Parent bin: Cell cycle organisation > mitosis and meiosis > meiotic recombination > meiotic double strand break initiation

Genes assigned to this bin (1):
- EL10Ac8g18937
